One subsystem of KBase model GCF_000317795.1, a genome-scale metabolic model of Caldisphaera lagunensis DSM 15908: 8 reactions and 8 genes.
The model file names no subsystems; reactions are grouped by the subsystem or pathway that their identifiers have in BiGG, VMH, KEGG or MetaCyc, so a group may be only a fragment of its pathway.

- NAD + 2-methyl-3-hydroxy-butyryl-CoA ⇌ NADH + H+ + 2-Methylacetoacetyl-CoA in the cytosol. (2S,3S)-3-hydroxy-2-methylbutanoyl-CoA:NAD+ oxidoreductase (EC 1.1.1.178, 1.1.1.35), encoded by CALAG_RS02470 and CALAG_RS07465 and CALAG_RS00640. KEGG R04203.
- Acetyl-CoA + Propionyl-CoA ⇌ CoA + 2-Methylacetoacetyl-CoA in the cytosol. acetyl-CoA:propanoyl-CoA 2-C-acetyltransferase (EC 2.3.1.16, 2.3.1.9), encoded by CALAG_RS06135 and CALAG_RS07460. KEGG R00927.
- H2O + Methacrylyl-CoA ⇌ (S)-3-Hydroxyisobutyryl-CoA in the cytosol. (S)-3-Hydroxyisobutyryl-CoA hydro-lyase (EC 4.2.1.17), encoded by CALAG_RS01915 and CALAG_RS00310. KEGG R04224.
- 2-methyl-3-hydroxy-butyryl-CoA ⇌ H2O + Tiglyl-CoA in the cytosol. (2S,3S)-3-Hydroxy-2-methylbutanoyl-CoA hydro-liase (EC 4.2.1.17), encoded by CALAG_RS01915 and CALAG_RS00310. KEGG R04204.
- L-methylmalonyl-CoA ⇌ Succinyl-CoA in the cytosol. (R)-Methylmalonyl-CoA CoA-carbonylmutase (EC 5.4.99.2), encoded by CALAG_RS02310. KEGG R00833.
- L-Glutamate + 3MOP → 2-Oxoglutarate + L-Isoleucine in the cytosol. L-Isoleucine:2-oxoglutarate aminotransferase (EC 2.6.1.42), no gene assigned. KEGG R02199.
- NADH + NH3 + H+ + 3-Methyl-2-oxobutanoate → H2O + NAD + L-Valine in the cytosol. L-Valine:NAD+ oxidoreductase(deaminating) (EC 1.4.1.-, 1.4.1.23, 1.4.1.9), no gene assigned. KEGG R01434.
- NADH + NH3 + H+ + 4MOP → H2O + NAD + L-Leucine in the cytosol. L-leucine:NAD+ oxidoreductase(deaminating) (EC 1.4.1.9), no gene assigned. KEGG R01088.

Genes: CALAG_RS02470, CALAG_RS07465, CALAG_RS00640, CALAG_RS01915, CALAG_RS00310, CALAG_RS02310, CALAG_RS06135, CALAG_RS07460

Subsystem: Valine, leucine and isoleucine degradation